MapMan bin: Protein modification > phosphorylation > CAMK protein kinase superfamily > SNF1-related protein kinase (SnRK2)
Species: Avicennia marina
Database: MapMan bin assignment (PLAZA 5.0)
Identifier: 18.4.5.2
Parent bin: Protein modification > phosphorylation > CAMK protein kinase superfamily

Genes assigned to this bin (10):
MSTRG.15399, MSTRG.20133, MSTRG.20309, MSTRG.23360, MSTRG.23779, MSTRG.2580, MSTRG.2764, MSTRG.27848, MSTRG.2906, MSTRG.3760
